Pathway: O-Antigen repeat unit biosynthesis - Dickeya chrysanthemi
KEGG pathway dze00542
Organism: Dickeya chrysanthemi (Prokaryotes > Bacteria > Enterobacteria > Dickeya)
Projected from a reference pathway through KEGG orthologs, so not all of it need apply to this organism.
Only part of this genome's gene assignments is listed here.
Class: Metabolism > Glycan biosynthesis and metabolism

Genes
  Dd1591_0158: undecaprenyl-phosphate alpha-N-acetylglucosaminyl 1-phosphatetransferase [K02851; EC 2.7.8.33, 2.7.8.35]
